L-threonine biosynthesis in Microbacterium laevaniformans

Class: Amino-acid biosynthesis. Proteins placed by automatic annotation (unreviewed entries).

Sub-pathway: L-threonine from L-aspartate
Step 1 of 5: aspartate kinase (EC 2.7.2.4). Genes: ask (Mlaev_01230, A0A150HGC7)
  L-aspartate + ATP = 4-phospho-L-aspartate + ADP [RHEA:23776]
Step 2 of 5: aspartate-semialdehyde dehydrogenase (EC 1.2.1.11). Genes: asd (Mlaev_01231, A0A150HG12)
  L-aspartate 4-semialdehyde + phosphate + NADP(+) = 4-phospho-L-aspartate + NADPH + H(+) [RHEA:24284]
Step 3 of 5: homoserine dehydrogenase (EC 1.1.1.3). Genes: hom (Mlaev_02088, A0A150HCV9)
  L-homoserine + NAD(+) = L-aspartate 4-semialdehyde + NADH + H(+) [RHEA:15757]
  L-homoserine + NADP(+) = L-aspartate 4-semialdehyde + NADPH + H(+) [RHEA:15761]
Step 4 of 5: homoserine kinase (EC 2.7.1.39). Genes: thrB (Mlaev_02086, A0A150HCM9)
  L-homoserine + ATP = O-phospho-L-homoserine + ADP + H(+) [RHEA:13985]
Step 5 of 5: threonine synthase (EC 4.2.3.1). Genes: thrC (Mlaev_02087, A0A150HCZ9)
  O-phospho-L-homoserine + H2O = L-threonine + phosphate [RHEA:10840]
